Organism: Oryza sativa Japonica Group
Source: MapMan bin assignment (MapMan store resource 541)

TRNA karyopherin (1):
LOC4343885

SnRNA karyopherin (1):
LOC4325820

MapMan bin: RNA processing > RNA export > receptor-mediated nuclear transport > nuclear transport receptor activities
Identifier: 16.3.1.1
Parent bin: RNA processing > RNA export > receptor-mediated nuclear transport
Child terms with annotated genes: RNA processing > RNA export > receptor-mediated nuclear transport > nuclear transport receptor activities > tRNA export karyopherin (XPOT) (1); RNA processing > RNA export > receptor-mediated nuclear transport > nuclear transport receptor activities > snRNA transport karyopherin (XPO5) (1)
